# Cytoskeleton organisation > actin and tubulin folding > post-CCT Tubulin folding pathway > TFC tubulin folding cofactors

Organism: Musa acuminata
Source: MapMan bin assignment (PLAZA 5.0)

Cytoskeleton organisation > actin and tubulin folding > post-CCT Tubulin folding pathway > TFC tubulin folding cofactors > cofactor (TFC-A) (1):
Ma01_g13380

Cytoskeleton organisation > actin and tubulin folding > post-CCT Tubulin folding pathway > TFC tubulin folding cofactors > cofactor (TFC-B) (1):
Ma08_g34610

Cytoskeleton organisation > actin and tubulin folding > post-CCT Tubulin folding pathway > TFC tubulin folding cofactors > cofactor (TFC-C) (1):
Ma01_g14890

Cytoskeleton organisation > actin and tubulin folding > post-CCT Tubulin folding pathway > TFC tubulin folding cofactors > cofactor (TFC-D) (1):
Ma11_g03560

Cytoskeleton organisation > actin and tubulin folding > post-CCT Tubulin folding pathway > TFC tubulin folding cofactors > cofactor (TFC-E) (1):
Ma08_g11900

Identifier: 20.3.3.1
Parent bin: Cytoskeleton organisation > actin and tubulin folding > post-CCT Tubulin folding pathway
Child terms with annotated genes: Cytoskeleton organisation > actin and tubulin folding > post-CCT Tubulin folding pathway > TFC tubulin folding cofactors > cofactor (TFC-A) (1); Cytoskeleton organisation > actin and tubulin folding > post-CCT Tubulin folding pathway > TFC tubulin folding cofactors > cofactor (TFC-B) (1); Cytoskeleton organisation > actin and tubulin folding > post-CCT Tubulin folding pathway > TFC tubulin folding cofactors > cofactor (TFC-C) (1); Cytoskeleton organisation > actin and tubulin folding > post-CCT Tubulin folding pathway > TFC tubulin folding cofactors > cofactor (TFC-D) (1); Cytoskeleton organisation > actin and tubulin folding > post-CCT Tubulin folding pathway > TFC tubulin folding cofactors > cofactor (TFC-E) (1)
